L-methionine biosynthesis via de novo pathway in Sphingopyxis italica

Class: Amino-acid biosynthesis. Proteins placed by automatic annotation (unreviewed entries).

Sub-pathway: L-homocysteine from O-succinyl-L-homoserine
Step 1 of 1. Genes: metZ (GGR90_002031, A0A7X5XTA6)
  O-succinyl-L-homoserine + hydrogen sulfide = L-homocysteine + succinate [RHEA:27826]

Sub-pathway: L-homoserine from L-aspartate
Step 1 of 3: aspartate kinase (EC 2.7.2.4). Genes: GGR90_000256 (A0A7X5XN22)
  L-aspartate + ATP = 4-phospho-L-aspartate + ADP [RHEA:23776]
Step 2 of 3: aspartate-semialdehyde dehydrogenase (EC 1.2.1.11). Genes: asd (GGR90_000915, A0A7X5XP92)
  L-aspartate 4-semialdehyde + phosphate + NADP(+) = 4-phospho-L-aspartate + NADPH + H(+) [RHEA:24284]

Sub-pathway: O-acetyl-L-homoserine from L-homoserine
Step 1 of 1: homoserine O-acetyltransferase (EC 2.3.1.31). Genes: metXA (GGR90_001371, A0A7X5XQT1)
  L-homoserine + acetyl-CoA = O-acetyl-L-homoserine + CoA [RHEA:13701]

Not placed at a step:
Other members. Genes: GGR90_001181 (A0A7X6B894)
